Organism: Photorhabdus aegyptia. Proteins placed by automatic annotation (unreviewed entries).

Member: galactokinase (EC 2.7.1.6). Genes: galK (BA1DRAFT_01227, A0A022PJC7)
  alpha-D-galactose + ATP = alpha-D-galactose 1-phosphate + ADP + H(+) [RHEA:13553]
Member: UDP-glucose--hexose-1-phosphate uridylyltransferase (EC 2.7.7.12). Genes: BA1DRAFT_01228 (A0A022PMN0)
  alpha-D-galactose 1-phosphate + UDP-alpha-D-glucose = alpha-D-glucose 1-phosphate + UDP-alpha-D-galactose [RHEA:13989]
Member: UDP-glucose 4-epimerase (EC 5.1.3.2). Genes: BA1DRAFT_02135 (A0A022PIL4)
  UDP-alpha-D-glucose = UDP-alpha-D-galactose [RHEA:22168]

Pathway: galactose metabolism (carbohydrate metabolism) in Photorhabdus aegyptia.
